One subsystem of Pseudomonas_veronii_1YdBTEX2_SEED_model (auz107/DS_Lab), a genome-scale metabolic model of Pseudomonas veronii 1YdBTEX2: 36 reactions and 51 genes.
The model file names no subsystems; reactions are grouped by the subsystem or pathway that their identifiers have in BiGG, VMH, KEGG or MetaCyc, so a group may be only a fragment of its pathway.

1. L-Arginine carboxy-lyase, EC 4.1.1.19
   H+ + L-Arginine -> CO2 + Agmatine  (cytosol_0)
   Genes: kb|g.31903.CDS.5817 or kb|g.31903.CDS.1873

2. Agmatine iminohydrolase, EC 3.5.3.12
   H2O + Agmatine -> NH3 + N-Carbamoylputrescine  (cytosol_0)
   Genes: kb|g.31903.CDS.4438

3. Agmatine amidinohydrolase, EC 3.5.3.11
   H2O + Agmatine -> Putrescine + Urea  (cytosol_0)
   Genes: kb|g.31903.CDS.4128 or kb|g.31903.CDS.1010

4. N2-Acetyl-L-ornithine:2-oxoglutarate aminotransferase, EC 2.6.1.11
   2-Oxoglutarate + N-Acetylornithine <-> 2-Acetamido-5-oxopentanoate + L-Glutamate  (cytosol_0)
   Genes: kb|g.31903.CDS.4283 or kb|g.31903.CDS.3104 or kb|g.31903.CDS.3936

5. N2-succinyl-L-ornithine:2-oxoglutarate 5-aminotransferase, EC 2.6.1.81
   2-Oxoglutarate + N2-Succinyl-L-ornithine <-> L-Glutamate + N-Succinyl-L-glutamate 5-semialdehyde  (cytosol_0)
   Genes: kb|g.31903.CDS.5429 or kb|g.31903.CDS.1962

6. N-succinyl-L-glutamate amidohydrolase, EC 3.5.1.96
   N-Succinyl-L-glutamate + H2O <-> Succinate + L-Glutamate  (cytosol_0)
   Genes: kb|g.31903.CDS.5821

7. ATP:L-glutamate 5-phosphotransferase, EC 2.7.2.11
   H+ + ATP + L-Glutamate <-> L-Glutamyl 5-phosphate + ADP  (cytosol_0)
   Genes: kb|g.31903.CDS.3081

8. L-Glutamate-5-semialdehyde:NADP+ 5-oxidoreductase (phosphorylationg), EC 1.2.1.41
   L-Glutamyl 5-phosphate + NADPH -> L-Glutamate5-semialdehyde + NADP + Phosphate  (cytosol_0)
   Genes: kb|g.31903.CDS.4580

9. L-Glutamate 5-semialdehyde:NAD+ oxidoreductase, EC 1.5.1.12
   L-Glutamate5-semialdehyde + H2O + NAD -> 2 H+ + NADH + L-Glutamate  (cytosol_0)
   Genes: kb|g.31903.CDS.5125

10. L-Ornithine:2-oxo-acid aminotransferase, EC 2.6.1.13
   Ornithine + 2-Oxoglutarate <-> L-Glutamate5-semialdehyde + L-Glutamate  (cytosol_0)
   Genes: kb|g.31903.CDS.3104

11. Acetyl-CoA:L-glutamate N-acetyltransferase, EC 2.3.1.1
   L-Glutamate + Acetyl-CoA -> H+ + N-Acetyl-L-glutamate + CoA  (cytosol_0)
   Genes: kb|g.31903.CDS.1987 or kb|g.31903.CDS.255

12. N2-Acetyl-L-ornithine:L-glutamate N-acetyltransferase, EC 2.3.1.35
   L-Glutamate + N-Acetylornithine <-> Ornithine + N-Acetyl-L-glutamate  (cytosol_0)
   Genes: kb|g.31903.CDS.1987

13. L-Ornithine carboxy-lyase, EC 4.1.1.17
   H+ + Ornithine -> Putrescine + CO2  (cytosol_0)
   Genes: kb|g.31903.CDS.1873

14. L-Ornithine ammonia-lyase(cyclizing), EC 4.3.1.12
   Ornithine -> H+ + NH3 + L-Proline  (cytosol_0)
   Genes: kb|g.31903.CDS.3879 or kb|g.31903.CDS.3422 or kb|g.31903.CDS.2741 or kb|g.31903.CDS.5145

15. L-Proline:NAD+ 5-oxidoreductase, EC 1.5.1.2
   L-Proline + NAD <-> H+ + NADH + 1-Pyrroline-5-carboxylate  (cytosol_0)
   Genes: kb|g.31903.CDS.194

16. Proline dehydrogenase, EC 1.5.99.8
   FAD + L-Proline <-> FADH2 + 1-Pyrroline-5-carboxylate  (cytosol_0)
   Genes: kb|g.31903.CDS.5125

17. L-Proline:NADP+ 5-oxidoreductase, EC 1.5.1.2
   NADP + L-Proline <-> H+ + 1-Pyrroline-5-carboxylate + NADPH  (cytosol_0)
   Genes: kb|g.31903.CDS.194

18. Carbamoyl-phosphate:L-ornithine carbamoyltransferase, EC 2.1.3.3
   Ornithine + Carbamoylphosphate -> 2 H+ + Phosphate + Citrulline  (cytosol_0)
   Genes: kb|g.31903.CDS.2547 or kb|g.31903.CDS.314

19. N2-Acetyl-L-ornithine amidohydrolase, EC 3.5.1.14
   H2O + N-Acetylornithine <-> Ornithine + Acetate  (cytosol_0)
   Genes: kb|g.31903.CDS.609 or kb|g.31903.CDS.5795

20. ATP:N-acetyl-L-glutamate 5-phosphotransferase, EC 2.7.2.8
   H+ + ATP + N-Acetyl-L-glutamate <-> n-acetylglutamyl-phosphate + ADP  (cytosol_0)
   Genes: kb|g.31903.CDS.1736

21. N-Acetyl-L-glutamate-5-semialdehyde:NADP+ 5-oxidoreductase, EC 1.2.1.38
   n-acetylglutamyl-phosphate + NADPH -> NADP + 2-Acetamido-5-oxopentanoate + Phosphate  (cytosol_0)
   Genes: kb|g.31903.CDS.3815

22. L-glutamate 5-semialdehyde dehydratase (spontaneous)
   L-Glutamate5-semialdehyde -> H+ + H2O + 1-Pyrroline-5-carboxylate  (cytosol_0)
   Genes: unknown gene

23. N-succinyl-L-glutamate 5-semialdehyde:NAD+ oxidoreductase, EC 1.2.1.71
   H2O + NAD + N-Succinyl-L-glutamate 5-semialdehyde -> 2 H+ + N-Succinyl-L-glutamate + NADH  (cytosol_0)
   Genes: kb|g.31903.CDS.5212

24. succinyl-CoA:L-arginine N2-succinyltransferase, EC 2.3.1.109
   Succinyl-CoA + L-Arginine -> N2-Succinyl-L-arginine + H+ + CoA  (cytosol_0)
   Genes: kb|g.31903.CDS.5360

25. N2-succinyl-L-arginine iminohydrolase (decarboxylating), EC 3.5.3.23
   N2-Succinyl-L-arginine + 2 H+ + 2 H2O -> 2 NH3 + CO2 + N2-Succinyl-L-ornithine  (cytosol_0)
   Genes: kb|g.31903.CDS.5053

26. 4-Guanidinobutanamide amidohydrolase, EC 3.5.1.4
   H2O + 4-Guanidinobutanamide -> 4-Guanidinobutanoate + NH3  (cytosol_0)
   Genes: kb|g.31903.CDS.4712 or kb|g.31903.CDS.1946

27. 1-Pyrroline-4-hydroxy-2-carboxylate aminohydrolase (decyclizing), EC 3.5.4.22
   2,5-Dioxopentanoate + NH3 -> H+ + 1-Pyrroline-4-hydroxy-2-carboxylate + H2O  (cytosol_0)
   Genes: kb|g.31903.CDS.2021

28. L-Arginine iminohydrolase, EC 3.5.3.6
   H2O + L-Arginine -> NH3 + Citrulline  (cytosol_0)
   Genes: kb|g.31903.CDS.2480

29. rxn05126, EC 1.2.1.-
   H2O + NAD + gamma-glutamyl-gamma-butyraldehyde -> 2 H+ + NADH + gamma-Glutamyl-GABA  (cytosol_0)
   Genes: kb|g.31903.CDS.1776

30. Urea-1-carboxylate amidohydrolase, EC 3.5.1.54
   3 H+ + Allophanate + H2O -> 2 NH3 + 2 CO2  (cytosol_0)
   Genes: kb|g.31903.CDS.2079 or ((kb|g.31903.CDS.1991 or kb|g.31903.CDS.2102) and (kb|g.31903.CDS.1991 or kb|g.31903.CDS.2550))

31. 4-Aminobutyraldehyde:NAD+ oxidoreductase, EC 1.2.1.3
   4-Aminobutanal + NADP + H2O -> 2 H+ + GABA + NADPH  (cytosol_0)
   Genes: kb|g.31903.CDS.1680 or kb|g.31903.CDS.3969 or kb|g.31903.CDS.764 or kb|g.31903.CDS.4130 or kb|g.31903.CDS.2394 or kb|g.31903.CDS.3528 or kb|g.31903.CDS.2813 or kb|g.31903.CDS.2061

32. L-Arginine amidinohydrolase, EC 3.5.3.1
   H2O + L-Arginine -> Urea + Ornithine  (cytosol_0)
   Genes: kb|g.31903.CDS.54

33. gamma-glutamyl-gamma aminobutyric acid dehydrogenase, EC 1.2.1.-
   NADP + H2O + gamma-glutamyl-gamma-butyraldehyde -> 2 H+ + gamma-Glutamyl-GABA + NADPH  (cytosol_0)
   Genes: kb|g.31903.CDS.1776

34. trans-4-Hydroxy-L-proline 2-epimerase, EC 5.1.1.8
   trans-4-Hydroxy-L-proline <-> cis-4-Hydroxy-D-proline  (cytosol_0)
   Genes: kb|g.31903.CDS.2115

35. 4-aminobutanal:NAD+ 1-oxidoreductase, EC 1.2.1.3
   4-Aminobutanal + H2O + NAD -> 2 H+ + NADH + GABA  (cytosol_0)
   Genes: (kb|g.31903.CDS.90 or kb|g.31903.CDS.754) or (kb|g.31903.CDS.1680 or kb|g.31903.CDS.3969 or kb|g.31903.CDS.764 or kb|g.31903.CDS.4130 or kb|g.31903.CDS.2394 or kb|g.31903.CDS.3528 or kb|g.31903.CDS.2813 or kb|g.31903.CDS.2061)

36. trans-4-Hydroxy-L-proline:NAD+ oxidoreductase, EC 1.5.99.8
   FAD + trans-4-Hydroxy-L-proline <-> 3-Hydroxy-L-1-pyrroline-5-carboxylate + FADH2  (cytosol_0)
   Genes: kb|g.31903.CDS.5125

Genes: kb|g.31903.CDS.5212, kb|g.31903.CDS.5817, kb|g.31903.CDS.1873, kb|g.31903.CDS.194, kb|g.31903.CDS.5429, kb|g.31903.CDS.1962, kb|g.31903.CDS.4283, kb|g.31903.CDS.3104, kb|g.31903.CDS.3936, kb|g.31903.CDS.5125, kb|g.31903.CDS.5360, kb|g.31903.CDS.4712, kb|g.31903.CDS.1946, kb|g.31903.CDS.2021, kb|g.31903.CDS.5821, kb|g.31903.CDS.2480, kb|g.31903.CDS.4580, kb|g.31903.CDS.5053, kb|g.31903.CDS.3879, kb|g.31903.CDS.3422, kb|g.31903.CDS.2741, kb|g.31903.CDS.5145, kb|g.31903.CDS.3081, kb|g.31903.CDS.1776, kb|g.31903.CDS.2079, kb|g.31903.CDS.1991, kb|g.31903.CDS.2102, kb|g.31903.CDS.2550, kb|g.31903.CDS.1680, kb|g.31903.CDS.3969, kb|g.31903.CDS.764, kb|g.31903.CDS.4130, kb|g.31903.CDS.2394, kb|g.31903.CDS.3528, kb|g.31903.CDS.2813, kb|g.31903.CDS.2061, kb|g.31903.CDS.1987, kb|g.31903.CDS.255, kb|g.31903.CDS.54, kb|g.31903.CDS.3815, kb|g.31903.CDS.2115, kb|g.31903.CDS.90, kb|g.31903.CDS.754, kb|g.31903.CDS.4438, kb|g.31903.CDS.2547, kb|g.31903.CDS.314, kb|g.31903.CDS.609, kb|g.31903.CDS.5795, kb|g.31903.CDS.1736, kb|g.31903.CDS.4128, kb|g.31903.CDS.1010

Subsystem: Arginine and proline metabolism